Organism: Aegilops tauschii
Source: MapMan bin assignment (PLAZA 5.0)

Genes assigned to this bin (1):
- AET5Gv20404800

MapMan bin: Solute transport > carrier-mediated transport > IT superfamily > proton:sodium cation antiporter (NHD)
Identifier: 24.2.7.3
Parent bin: Solute transport > carrier-mediated transport > IT superfamily
